Organism: Citrullus lanatus subsp. vulgaris cv. Charleston Gray
Source: WatermelonCyc enzyme list, placed on PMN pathways by enzyme name (computationally predicted pathway/genome database)

Reactions in order:
1. ATP + UMP => ADP + UDP (EC 2.7.4.22, 2.7.4.14)
   enzyme: UMP kinase, encoded by CLCG10G019500, CLCG01G015540, CLCG05G002800, CLCG05G007420, CLCG06G000780
2. ATP + UDP => ADP + UTP (EC 2.7.4.6)
   no enzyme is linked to this step in the database
3. ATP + UTP + L-glutamine + H2O => 2 H+ + ADP + phosphate + CTP + L-glutamate (EC 6.3.4.2)
   enzyme: CTP synthetase, encoded by CLCG07G009780, CLCG01G025990, CLCG09G005260, CLCG09G022960

Genes (9): CLCG10G019500, CLCG01G015540, CLCG05G002800, CLCG05G007420, CLCG06G000780, CLCG07G009780, CLCG01G025990, CLCG09G005260, CLCG09G022960

The pathway described above is: UTP and CTP de novo biosynthesis

Identifier: PWY-7176
Pathway class: Pyrimidine Ribonucleotide De Novo Biosynthesis
Part of: superpathway of pyrimidine deoxyribonucleotides de novo biosynthesis; superpathway of pyrimidine ribonucleosides salvage; superpathway of pyrimidine ribonucleotides de novo biosynthesis; superpathway of pyrimidine nucleobases salvage
Linked pathways: UMP -> pyrimidine nucleobases salvage I -> UMP biosynthesis I; CTP -> pyrimidine deoxyribonucleotides de novo biosynthesis I
Evidence in the reference record: experimental

Summary (from the reference record of this pathway):
General Background Pyrimidine and purine nucleotides are found in all living organisms. They are essential components of nucleic acids, and play a crucial role in growth, development and reproduction, as well as in a large number of essential metabolic progressions such as interconversions from sugars to polysaccharides, glycoproteins and phospholipids [PMID 9576794, 12369616, 16024685, 16669783]. The de novo pyrimidine nucleotide biosynthetic pathway (see UMP biosynthesis I) converts hydrogencarbonate, L-glutamine, L-aspartate and 5-phospho-α-D-ribose 1-diphosphate (PRPP) to UMP (UMP). This pathway appears to be one of the most ancient biochemical pathways as it is evolutionary conserved in all species. UMP is subsequently converted to other pyrimidines, as described in this pathway. About This Pathway The de novo biosynthesis of pyrimidine nucleotides starts with UMP, and proceeds via UDP to UTP. CTP is only formed de novo by deamination of UTP. The first enzyme of the pathway, UMP kinase, catalyzes the phosphorylation of UMP to form UDP. The eukaryotic enzyme also catalyzes the phosphorylation of CMP to CDP, and was thus named UMP/CMP kinase [PMID 15604701]. The next enzyme in the pathway, nucleoside diphosphate kinase (NDK), catalyzes a reaction in which the terminal phosphate of a nucleoside-triphosphate is transferred to a nucleoside-diphosphate - in this case, the transfer of a phosphate from the purine ATP to the pyrimidine UDP, forming UTP. The enzyme has a broad substrate specificity, and is involved in the biosynthesis of several nucleoside-triphosphates, including formation of CTP from CDP. In the plant Arabidopsis thaliana the enzyme is encoded by a small gene family and has been demonstrated to mediate polar auxin transport [PMID 15927941] and interact with other proteins conferring stress tolerance [PMID 12506203]. Interconversion between thymidine and cytidine nucleotides is made possible by the glutamine (or ammonia)-dependent enzyme CTP synthase.
